Target: Cherp
Organism: Rattus norvegicus (translated from human by orthology)
Evidence: text mining, prediction, high-throughput screens or automatic expansion of pathway diagrams; not curated as such by hand
Identifier: D3ZAX5

Text-mined or predicted regulation:
- Transcription factors without a cited paper, each regulates transcription of Cherp: A0A8I5ZMQ8, Egr1, Tfap2c [PAZAR, DoRothEA confidence D]; A0A8I6ASJ8 [ENCODE-proximal]; Elk1 [ARACNe-GTEx, HOCOMOCO, ReMap, DoRothEA confidence B]; Ep300 [ENCODE-distal]; Ets1 [HOCOMOCO, PAZAR, DoRothEA confidence C]; Mbd2, Mynn, Smad5, Srebf2 [ReMap, DoRothEA confidence D]